Glycolysis in Novosphingobium resinovorum SA1

Genome GCF_001742225.1 (Alphaproteobacteria); 10 of 18 orthologous groups present.

- Glk, Glucokinase (COG0837; EC 2.7.1.2): BES08_RS09985 (WP_008828283.1, 325 aa)
- Pgi, Glucose-6-phosphate isomerase (COG0166; EC 5.3.1.9): BES08_RS02135 (WP_156799750.1, 506 aa)
- RbsK, 6-phosphofructokinase, ribokinase family (COG0524; EC 2.7.1.11): BES08_RS00080 (WP_069707335.1, 336 aa), BES08_RS13940 (WP_069708647.1, 330 aa), BES08_RS15220 (WP_069708814.1, 340 aa), BES08_RS19365 (WP_008832375.1, 298 aa), BES08_RS24970 (WP_268957469.1, 305 aa)
- Fba1, Fructose bisphosphate aldolase, class I (COG3588; EC 4.1.2.13): BES08_RS02670 (WP_069707645.1, 303 aa)
- TpiA, Triosephosphate isomerase (COG0149; EC 5.3.1.1): BES08_RS03265 (WP_036522980.1, 251 aa)
- GapA, Glyceraldehyde-3-phosphate dehydrogenase (COG0057; EC 1.2.1.12): BES08_RS02650 (WP_008829032.1, 335 aa)
- Pgk, 3-phosphoglycerate kinase (COG0126; EC 2.7.2.3): BES08_RS02660 (WP_069707643.1, 399 aa)
- GpmA, Phosphoglycerate mutase, BPG-dependent (COG0588; EC 5.4.2.11): BES08_RS13455 (WP_008830758.1, 228 aa)
- Eno, Enolase (COG0148; EC 4.2.1.11): BES08_RS03565 (WP_036523052.1, 428 aa)
- PykF, Pyruvate kinase (COG0469; EC 2.7.1.40): BES08_RS10640 (WP_069709217.1, 494 aa)
Not found in this genome: Hxk (COG5026), OxdD (COG2140), PfkA (COG0205), Pfk2 (COG4809), Fba (COG0191), FbaB (COG1830), GpmI (COG0696), ApgM (COG3635)
